Organism: Zunongwangia profunda SM-A87. Proteins placed by automatic annotation (unreviewed entries).

Sub-pathway: D-alanine from L-alanine
Step 1 of 1: alanine racemase (EC 5.1.1.1). Genes: ZPR_4611 (D5BDK5)
  L-alanine = D-alanine [RHEA:20249]

Pathway: D-alanine biosynthesis (amino-acid biosynthesis) in Zunongwangia profunda SM-A87.
